L-proline degradation

Organism: Chlamydomonas reinhardtii
Source: ChlamyCyc 9.0 (computationally predicted pathway/genome database)

Identifier: PROUT-PWY
Synonyms: L-proline utilization; proline utilization
Pathway class: L-proline Degradation
Evidence: computational

Summary:
Supporting evidence for this pathway in Chlamydomonas reinhardtii: This pathway is on the list of Common Viridiplantae Pathways (CVP) generated for the COMET project, which includes pathways that are thought to be present in all or most Viridiplantae species including algae. All UPP pathways are automatically imported into databases regardless of Pathologic predictions.

Summary from MetaCyc:

L-proline can be catabolized to L-glutamate by the action of two enzymatic activities: EC 1.5.99.8 (PDH) (sometimes referred to as proline oxidase) and EC 1.2.1.88 (previously known as Δ-pyrroline-5-carboxylate dehydrogenase, or P5CDH).

Whereas in eukaryotes PDH and P5CDH are encoded by two different genes, in most bacteria, including enteric bacteria [PMID 6270100, 6270101], Rhodobacter capsulatus [PMID 7592417], Bradyrhizobium japonicum [PMID 8572700], Photobacterium leiognathi [PMID 8645272], Agrobacterium tumefaciens [PMID 8971722], and Sinorhizobium meliloti [PMID 10715000], both steps are catalyzed by a single polypeptide encoded by the putA gene. The enzyme is highly conserved among different microorganisms, but its genetic organization and control of expression are highly divergent [PMID 10715000].

Saccharomyces cerevisiae is able to utilize proline as a sole nitrogen source. L-proline is catabolized within the mitochondrial matrix. Since both enzymes are encoded in the nucleus and synthesized in the cytoplasm, they are imported into the mitochondria before they become active [PMID 387737, 6358862].

L-proline can serve as a total source of carbon and energy or of nitrogen for Escherichia coli. In the two steps (both of which are catalyzed by a product of putA) shown here, proline is converted to L-glutamate, which is further degraded to 2-oxoglutarate, an intermediate of the TCA cycle I (prokaryotic). Curiously, L-glutamate, the product of L-proline degradation, cannot itself serve as a total source of carbon and energy for Escherichia coli because L-glutamate transport supplies exogenous L-glutamate at an inadequate rate. 

The pathway is shown here in three steps because L-glutamate-5-semialdehyde is an intermediate between (S)-1-pyrroline-5-carboxylate and L-glutamate. The hydrolysis of (S)-1-pyrroline-5-carboxylate to L-glutamate-5-semialdehyde occurs spontaneously.

In addition to serving as a building block of proteins, L-proline acts as an osmotic protectant. Consistent with this role, high osmolarity inhibits L-proline degradation.

Reactions in order:
1. an electron-transfer quinone + L-proline [in] => an electron-transfer quinol + H+ [in] + (S)-1-pyrroline-5-carboxylate [in] (EC 1.5.5.2; RXN-14903)
   enzyme: proline dehydrogenase, encoded by Cre16.g648350, Cre01.g036850; evidence: computational
2. H+ + H2O + (S)-1-pyrroline-5-carboxylate <=> L-glutamate-5-semialdehyde (SPONTPRO-RXN; spontaneous)
   part of the overall reaction (S)-1-pyrroline-5-carboxylate + NAD+ + 2 H2O => H+ + L-glutamate + NADH
   enzyme: 1-pyrroline-5-carboxylate dehydrogenase, encoded by Cre12.g520350, Cre03.g146527; evidence: computational
3. L-glutamate-5-semialdehyde + H2O + NAD+ => L-glutamate + NADH + 2 H+ (EC 1.2.1.88; RXN-14116)
   enzyme: L-glutamate γ-semialdehyde dehydrogenase, encoded by Cre12.g520350, Cre03.g146527; evidence: computational

Genes (4): Cre16.g648350, Cre01.g036850, Cre12.g520350, Cre03.g146527
